DTDP-L-rhamnose biosynthesis in Planifilum fimeticola

Class: Carbohydrate biosynthesis. Proteins placed by automatic annotation (unreviewed entries).

Other members. Genes: CLV97_101195 (A0A2T0LJM1)
